Pathway: Vancomycin resistance - Mycolicibacterium doricum
KEGG pathway mdr01502
Organism: Mycolicibacterium doricum (Prokaryotes > Bacteria > Actinomycetota > Mycolicibacterium)
Derived from the reference map by orthology, which does not show that the pathway is active here.
Class: Human Diseases > Drug resistance: antimicrobial

[Genes]
* ddl (MDOR_13160): D-alanine--D-alanine ligase [K01921; EC 6.3.2.4]
* alr (MDOR_07370): alanine racemase [K01775; EC 5.1.1.1]
* murF (MDOR_23750): UDP-N-acetylmuramoyl-tripeptide--D-alanyl-D-alanine ligase [K01929; EC 6.3.2.10]
* mraY (MDOR_23740): phospho-N-acetylmuramoyl-pentapeptide-transferase [K01000; EC 2.7.8.13]
* murG (MDOR_23710): UDP-N-acetylglucosamine--N-acetylmuramyl-(pentapeptide) pyrophosphoryl-undecaprenol N-acetylglucosamine transferase [K02563; EC 2.4.1.227]
* MDOR_01170: hypothetical protein [K07260; EC 3.4.17.14]
